# RNA processing > pre-RNA splicing > U2-type-intron-specific major spliceosome > U1/U2/U4/U5-associated Sm accessory ribonucleoprotein complex > component Sm-D3

Organism: Solanum lycopersicum
Source: MapMan bin assignment (MapMan store resource 539)

Genes assigned to this bin (3):
- LOC101247792 (small nuclear ribonucleoprotein SmD3b)
- LOC101250657 (small nuclear ribonucleoprotein SmD3b)
- LOC101256541 (small nuclear ribonucleoprotein SmD3b)

Identifier: 16.1.1.6.4
Parent bin: RNA processing > pre-RNA splicing > U2-type-intron-specific major spliceosome > U1/U2/U4/U5-associated Sm accessory ribonucleoprotein complex
